XMP biosynthesis via de novo pathway in Bacteroides acidifaciens

Class: Purine metabolism. Proteins placed by automatic annotation (unreviewed entries).

Sub-pathway: XMP from IMP
Step 1 of 1: IMP dehydrogenase (EC 1.1.1.205). Genes: guaB (E5356_10565, A0A4S2AMX5)
  IMP + NAD(+) + H2O = XMP + NADH + H(+) [RHEA:11708]
